Organism: Rhagologus leucostigma. Proteins placed by automatic annotation (unreviewed entries).

Sub-pathway: selenocysteinyl-tRNA(Sec) from L-seryl-tRNA(Sec) (archaeal/eukaryal route)
Step 2 of 2: O-phospho-L-seryl-tRNA(Sec):L-selenocysteinyl-tRNA synthase (EC 2.9.1.2). Genes: Sepsecs (RHALEU_R11085, A0A7K8C2H1)
  O-phospho-L-seryl-tRNA(Sec) + selenophosphate + H2O = L-selenocysteinyl-tRNA(Sec) + 2 phosphate [RHEA:25041]

Pathway: selenocysteinyl-tRNA(Sec) biosynthesis (aminoacyl-trna biosynthesis) in Rhagologus leucostigma.
